Regulon: 676740606 targets
Species: Sisymbrium irio
Database: PlantRegMap
Method: promoter scan with the factor's binding motif, no further support

Genes with the motif in their promoter (200):
676695554, 676695666, 676696024, 676696034, 676696366, 676696472, 676696846, 676696966, 676697950, 676698960, 676699076, 676699184, 676699390, 676699634, 676699652, 676701060, 676701804, 676702350, 676702668, 676702930, 676703948, 676703996, 676704250, 676704266, 676704694,
676704700, 676705402, 676705490, 676705530, 676705624, 676705836, 676705892, 676706218, 676706220, 676707504, 676707920, 676708874, 676709460, 676710184, 676710568, 676711022, 676711032, 676711090, 676711124, 676713336, 676713456, 676713840, 676714240, 676714448, 676715142,
676715566, 676715832, 676717660, 676719368, 676719624, 676719634, 676720060, 676720844, 676722984, 676723642, 676724044, 676724496, 676724500, 676724806, 676724892, 676725030, 676725478, 676725732, 676726064, 676727420, 676727422, 676727436, 676728240, 676729334, 676729940,
676730272, 676730564, 676731528, 676732986, 676733014, 676733194, 676733220, 676733688, 676734330, 676734388, 676735038, 676738070, 676738174, 676738886, 676740178, 676740204, 676740238, 676740930, 676742572, 676744310, 676744948, 676746210, 676746450, 676746512, 676747938,
676748368, 676748398, 676748766, 676748854, 676749714, 676749842, 676749972, 676750360, 676750538, 676750890, 676751140, 676752454, 676752476, 676752710, 676753896, 676754074, 676754378, 676756428, 676756458, 676758102, 676758118, 676758846, 676760116, 676760148, 676760302,
676761168, 676761186, 676761204, 676761688, 676761784, 676762190, 676762382, 676762610, 676763036, 676763126, 676763200, 676763314, 676763412, 676764242, 676764672, 676764824, 676766572, 676767046, 676767276, 676767684, 676769902, 676770058, 676770308, 676770310, 676770904,
676771092, 676771448, 676772082, 676772288, 676775066, 676775404, 676775458, 676775608, 676776426, 676776628, 676776666, 676777184, 676777406, 676778126, 676778572, 676778926, 676779050, 676779090, 676779938, 676780472, 676780518, 676780724, 676781460, 676783546, 676783934,
676784248, 676784946, 676785114, 676785762, 676786332, 676786492, 676787014, 676787126, 676787582, 676788190, 676788348, 676788386, 676789784, 676790288, 676790612, 676791634, 676792748, 676792964, 676793370, 676793872, 676793994, 676794672, 676794722, 676795040, 676795044
